Methylglyoxal Metabolism in Mycobacterium sinense 852014 51077 SCH5608930 a
Subsystem of EMBL GEMs Mycobacterium sinense 852014 51077 SCH5608930 a, a genome-scale metabolic model of Mycobacterium sinense 852014 51077 SCH5608930 a. It holds 3 reactions and 5 genes.
The model file names no subsystems; reactions are grouped by the subsystem or pathway that their identifiers have in BiGG, VMH, KEGG or MetaCyc, so a group may be only a fragment of its pathway.

1. Hydroxyacylglutathione hydrolase (GLYOX), EC 3.1.2.6
   H2O + (R)-S-Lactoylglutathione → Reduced glutathione + H+ + D-Lactate  (cytosol)
   Genes: WP_064853626.1 or WP_064855616.1

2. Methylglyoxal synthase (MGSA), EC 4.2.3.3
   Dihydroxyacetone phosphate → Methylglyoxal + Phosphate  (cytosol)
   Genes: WP_064855189.1 (can also be spontaneous)

3. Aldose reductase (methylglyoxal) (ALR2), EC 1.1.1.-
   H+ + Methylglyoxal + NADPH → Acetol + NADP+  (cytosol)
   Genes: WP_064854965.1 or WP_082947032.1

Genes: WP_064854965.1, WP_082947032.1, WP_064853626.1, WP_064855616.1, WP_064855189.1